AGORA2 Bacteroides salanitronis DSM 18170: Lipopolysaccharide biosynthesis
Organism: Bacteroides salanitronis DSM 18170
30 reactions and 8 genes.

1. 3-deoxy-manno-octulosonate-8-phosphatase (KDOPP), EC 3.1.3.45
   H2O + 3-Deoxy-D-manno-octulosonate 8-phosphate -> 3-Deoxy-D-manno-2-octulosonate + phosphate  (cytosol)
   Genes: BACSA_RS00380 or BACSA_RS14795
   MetaNetX MNXR3175

2. 3-deoxy-manno-octulosonate cytidylyltransferase (KDOCT2), EC 2.7.7.38
   CTP + 3-Deoxy-D-manno-2-octulosonate -> CMP-3-deoxy-D-manno-octulosonate + Diphosphate  (cytosol)
   MetaNetX MNXR69298

3. 3-deoxy-D-manno-octulosonic acid transferase (CDOSKT), EC 2.4.99.13
   CMP-3-deoxy-D-manno-octulosonate + KDO-lipid IV(A) <-> CMP + H+ + KDO(2)-lipid IV(A)  (cytosol)
   MetaNetX MNXR3620

4. Endotoxin Synthesis (lauroyl transferase) (EDTXS1), EC 2.3.1.-
   Dodecanoyl-ACP (n-C12:0ACP) + KDO(2)-lipid IV(A) -> acyl carrier protein + KDO(2)-lipid IV(A) with laurate  (cytosol)
   Genes: BACSA_RS10965
   MetaNetX MNXR37169

5. Endotoxin Synthesis (myristoyl transferase) (EDTXS2), EC 2.3.1.-
   KDO(2)-lipid IV(A) with laurate + Myristoyl-ACP (n-C14:0ACP) -> acyl carrier protein + KDO(2)-lipid (A)  (cytosol)
   MetaNetX MNXR26675

6. heptosyltransferase I (LPS core synthesis) (HEPT1), EC 2.4.1.-
   ADP-L-glycero-D-manno-heptose + KDO(2)-lipid (A) -> ADP + H+ + heptosyl-kdo2-lipidA  (cytosol)
   MetaNetX MNXR2941

7. heptosyltransferase II (LPS core synthesis) (HEPT2), EC 2.4.1.-
   ADP-L-glycero-D-manno-heptose + heptosyl-kdo2-lipidA -> ADP + H+ + heptosyl-heptosyl-kdo2-lipidA  (cytosol)
   MetaNetX MNXR2942

8. LPS heptose kinase I (LPS core synthesis) (HEPK1), EC 2.7.1.166
   ATP + heptosyl-heptosyl-kdo2-lipidA -> ADP + H+ + phospho-heptosyl-heptosyl-kdo2-lipidA  (cytosol)
   MetaNetX MNXR69227

9. heptosyltransferase III (LPS core synthesis) (HEPT3), EC 2.4.1.-
   ADP-L-glycero-D-manno-heptose + phospho-heptosyl-heptosyl-kdo2-lipidA -> ADP + H+ + heptosyl-phospho-heptosyl-heptosyl-kdo2-lipidA  (cytosol)
   MetaNetX MNXR83108

10. LPS heptose kinase II (LPS core synthesis) (HEPK2), EC 2.7.1.167
   ATP + heptosyl-phospho-heptosyl-heptosyl-kdo2-lipidA -> ADP + H+ + phospho-heptosyl-phospho-heptosyl-heptosyl-kdo2-lipidA  (cytosol)
   MetaNetX MNXR69228

11. 3-deoxy-D-manno-octulosonic acid transferase III (LPS core biosynthesis) (MOAT3C), EC 2.4.99.12
   CMP-3-deoxy-D-manno-octulosonate + phospho-heptosyl-phospho-heptosyl-heptosyl-kdo2-lipidA -> CMP + H+ + kdo-phospho-heptosyl-phospho-heptosyl-heptosyl-kdo2-lipidA  (cytosol)
   MetaNetX MNXR69478

12. rhamnosyltransferase I (LPS core biosynthesis) (RHAT1), EC 2.4.1.-
   dTDP-L-rhamnose + kdo-phospho-heptosyl-phospho-heptosyl-heptosyl-kdo2-lipidA -> dTDP + H+ + inner core oligosaccharide lipid A (E coli)  (cytosol)
   MetaNetX MNXR94267

13. glucosyltransferase I (LPS core synthesis) (GLCTR1), EC 2.4.1.-
   inner core oligosaccharide lipid A (E coli) + UDPglucose -> glucosyl-inner core oligosaccharide lipid A + H+ + UDP  (cytosol)
   MetaNetX MNXR94192

14. galactosyltransferase I (LPS core synthesis) (GALT1), EC 2.4.1.-
   glucosyl-inner core oligosaccharide lipid A + UDPglucose -> galactosyl-glucosyl-inner core oligosaccharide lipid A + H+ + UDP  (cytosol)
   MetaNetX MNXR69104

15. glucosyltransferase II (LPS core synthesis) (GLCTR2), EC 2.4.1.-
   galactosyl-glucosyl-inner core oligosaccharide lipid A + UDPglucose -> glucosyl-galactosyl-glucosyl-inner core oligosaccharide lipid A + H+ + UDP  (cytosol)
   MetaNetX MNXR69158

16. glucosyltransferase III (LPS core synthesis) (GLCTR3), EC 2.4.1.-
   glucosyl-galactosyl-glucosyl-inner core oligosaccharide lipid A + UDPglucose -> glucosyl-glucosyl-galactosyl-glucosyl-inner core oligosaccharide lipid A + H+ + UDP  (cytosol)
   MetaNetX MNXR69159

17. heptosyltransferase IV (LPS core synthesis) (HEPT4), EC 2.4.1.56
   ADP-L-glycero-D-manno-heptose + glucosyl-glucosyl-galactosyl-glucosyl-inner core oligosaccharide lipid A -> ADP + core oligosaccharide lipid A + H+  (cytosol)
   MetaNetX MNXR83109

18. 3-deoxy-D-manno-octulosonic acid transferase (MOAT), EC 2.4.99.12
   CMP-3-deoxy-D-manno-octulosonate + 2,3,23-Tetrakis(beta-hydroxymyristoyl)-D-glucosaminyl-1,6-beta-D-glucosamine 1,4-bisphosphate -> CMP + H+ + KDO-lipid IV(A)  (cytosol)
   MetaNetX MNXR3619

19. 3-Deoxy-D-manno-octulosonate synthase (KDOS), EC 4.1.2.23
   D-Arabinose + Pyruvate -> 3-Deoxy-D-manno-2-octulosonate  (cytosol)
   MetaNetX MNXR7083

20. sedoheptulose 7-phosphate isomerase (reversible) (S7PIr), EC 5.3.1.-
   Sedoheptulose 7-phosphate <-> D-Glycero-D-manno-heptose 7-phosphate  (cytosol)
   MetaNetX MNXR19002

21. D-glycero-D-manno-heptose 7-phosphate kinase (GMHEPK), EC 2.7.1.167, 2.7.7.70
   ATP + D-Glycero-D-manno-heptose 7-phosphate -> ADP + D-Glycero-D-manno-heptose 1,7-bisphosphate + H+  (cytosol)
   MetaNetX MNXR58824

22. D-glycero-D-manno-heptose 1,7-bisphosphate phosphatase (GMHEPPA), EC 3.1.3.82, 3.1.3.83
   D-Glycero-D-manno-heptose 1,7-bisphosphate + H2O -> D-Glycero-D-manno-heptose 1-phosphate + phosphate  (cytosol)
   MetaNetX MNXR2786

23. D-glycero-D-manno-hepose 1-phosphate adenyltransferase (GMHEPAT), EC 2.7.1.167, 2.7.7.70
   ATP + D-Glycero-D-manno-heptose 1-phosphate + H+ -> ADP-D-glycero-D-manno-heptose + Diphosphate  (cytosol)
   MetaNetX MNXR74523

24. ADP-D-glycero-D-manno-heptose epimerase (AGMHE), EC 5.1.3.20
   ADP-D-glycero-D-manno-heptose -> ADP-L-glycero-D-manno-heptose  (cytosol)
   MetaNetX MNXR74422

25. dTDP-4-dehydrorhamnose reductase, reversible (TDPDRRr), EC 1.1.1.133
   dTDP-4-dehydro-6-deoxy-L-mannose(2-) + H+ + NADPH <-> dTDP-L-rhamnose + NADP+  (cytosol)
   Genes: BACSA_RS14840
   MetaNetX MNXR69950

26. UDP-3-O-acetylglucosamine deacetylase (UHGADA), EC 3.5.1.108
   H2O + UDP-3-O-(3-hydroxytetradecanoyl)-N-acetylglucosamine -> Acetate + UDP-3-O-(3-hydroxytetradecanoyl)-D-glucosamine  (cytosol)
   MetaNetX MNXR56025

27. UDP-3-O-(3-hydroxymyristoyl)glucosamine acyltransferase (U23GAAT), EC 2.3.1.191
   (R)-3-Hydroxytetradecanoyl-[acyl-carrier protein] + UDP-3-O-(3-hydroxytetradecanoyl)-D-glucosamine -> acyl carrier protein + H+ + UDP-2,3-bis(3-hydroxytetradecanoyl)glucosamine  (cytosol)
   Genes: BACSA_RS17080
   MetaNetX MNXR38093

28. Lipid A disaccaride synthase (LPADSS), EC 2.4.1.182
   2,3-Bis(3-hydroxytetradecanoyl)-beta-D-glucosaminyl 1-phosphate + UDP-2,3-bis(3-hydroxytetradecanoyl)glucosamine -> H+ + Lipid A Disaccharide + UDP  (cytosol)
   Genes: BACSA_RS07440
   MetaNetX MNXR55674

29. Tetraacyldisaccharide 4kinase (TDSK), EC 2.7.1.130
   ATP + Lipid A Disaccharide -> ADP + H+ + 2,3,23-Tetrakis(beta-hydroxymyristoyl)-D-glucosaminyl-1,6-beta-D-glucosamine 1,4-bisphosphate  (cytosol)
   Genes: BACSA_RS12985
   MetaNetX MNXR5010

30. UDP-sugar hydrolase (USHD), EC 3.6.1.45
   H2O + UDP-2,3-bis(3-hydroxytetradecanoyl)glucosamine -> 2 H+ + 2,3-Bis(3-hydroxytetradecanoyl)-beta-D-glucosaminyl 1-phosphate + UMP  (cytosol)
   Genes: BACSA_RS08715
   MetaNetX MNXR5314

Genes: BACSA_RS10965, BACSA_RS00380, BACSA_RS14795, BACSA_RS07440, BACSA_RS14840, BACSA_RS12985, BACSA_RS17080, BACSA_RS08715